One subsystem of Path2Models BMID000000141432, a genome-scale metabolic model of Cyanidioschyzon merolae strain 10D: 9 reactions and 8 genes.
The model assigns no subsystems; reactions are grouped by the KEGG pathway of their KEGG reaction, so a group may be only a fragment of its pathway. Arrows are two-way because the pipeline did not curate directions.

1. L-aspartate 1-carboxy-lyase (beta-alanine-forming), EC 4.1.1.11, 4.1.1.15
   H(+) + L-aspartate(1-) <=> CO(2) + beta-alanine zwitterion  (intracellular)
   Genes: CYME_CMF072C

2. (R)-Pantoate:beta-alanine ligase (AMP-forming), EC 6.3.2.1
   H(+) + diphosphate(3-) + AMP + (R)-pantothenate <=> beta-alanine zwitterion + ATP + (R)-pantoate  (intracellular)
   Genes: CYME_CMH138C

3. Pantothenate amidohydrolase, EC 3.5.1.22
   H2O + (R)-pantothenate <=> beta-alanine zwitterion + (R)-pantoate  (intracellular)
   Genes: CYME_CMH138C

4. 2,3-Dihydroxy-3-methylbutanoate:NADP+ oxidoreductase (isomerizing), EC 1.1.1.86
   H(+) + 2-acetyllactate + NADPH <=> NADP(+) + 2,3-dihydroxy-3-methylbutanoate  (intracellular)
   Genes: CYME_CMR121C

5. 2,3-Dihydroxy-3-methylbutanoate hydro-lyase, EC 4.2.1.9
   2,3-dihydroxy-3-methylbutanoate <=> H2O + 3-methyl-2-oxobutanoate  (intracellular)
   Genes: CYME_CMI142C

6. L-Valine:2-oxoglutarate aminotransferase, EC 2.6.1.42, 2.6.1.6
   3-methyl-2-oxobutanoate + L-glutamate <=> L-valine zwitterion + 2-oxoglutarate  (intracellular)
   Genes: CYME_CMN181C or CYME_CMO144C

7. 5,10-Methylenetetrahydrofolate:3-methyl-2-oxobutanoate hydroxymethyltransferase, EC 2.1.2.11
   (6R)-5,10-methylenetetrahydrofolate + H2O + 3-methyl-2-oxobutanoate <=> (6S)-5,6,7,8-tetrahydrofolate + 2-dehydropantoate  (intracellular)
   Genes: CML076C

8. (R)-4'-Phosphopantothenate:L-cysteine ligase, EC 6.3.2.5
   H(+) + diphosphate(3-) + AMP + N-[(R)-4-phosphonatopantothenoyl]-L-cysteinate <=> ATP + (R)-4'-phosphopantothenate + L-cysteine zwitterion  (intracellular)
   Genes: CYME_CMQ096C

9. (R)-4'-Phosphopantothenate:L-cysteine ligase, EC 6.3.2.5
   (R)-4'-phosphopantothenate + L-cysteine zwitterion + CTP(3-) <=> H(+) + diphosphate(3-) + CMP + N-[(R)-4-phosphonatopantothenoyl]-L-cysteinate  (intracellular)
   Genes: CYME_CMQ096C

Subsystem: Pantothenate and CoA biosynthesis